Entner-Doudoroff pathway in Chelativorans AA-79

Genome GCF_029457495.1 (Alphaproteobacteria); 1 of 1 orthologous groups present.

- Eda, 2-keto-3-deoxy-6-phosphogluconate aldolase (COG0800; EC 4.1.2.14): PVE73_RS05280 (WP_277365938.1, 212 aa), PVE73_RS16965 (WP_277363368.1, 212 aa)
  2-dehydro-3-deoxy-6-phospho-D-gluconate = D-glyceraldehyde 3-phosphate + pyruvate
